Organism: Cardamine hirsuta
Source: MapMan bin assignment (PLAZA 5.0)

Genes assigned to this bin (1):
- CARHR002300

MapMan bin: Cell cycle organisation > cell cycle control > regulation > regulatory kinase (WEE1)
Identifier: 13.1.2.4
Parent bin: Cell cycle organisation > cell cycle control > regulation
